Gut microbiome atlas model msp_1157: Benzoate degradation
Organism: unclassified RF39 Mollicutes (metagenomic species pangenome msp_1157)
6 reactions.
The model file names no subsystems; reactions are grouped by the subsystem or pathway that their identifiers have in BiGG, VMH, KEGG or MetaCyc, so a group may be only a fragment of its pathway.

- NADPH + H+ + Acetoacetyl-CoA → NADP + (S)-3-Hydroxybutyryl-CoA in the cytosol. (S)-3-Hydroxybutanoyl-CoA:NADP+ oxidoreductase (EC 1.1.1.157), no gene assigned.
- H2O + 2-Hydroxymuconic semialdehyde → Formate + H+ + Oxopent-4-enoate in the cytosol. 2-hydroxymuconic semi-aldehyde (EC 3.7.1.9), no gene assigned.
- 4-Carboxymuconolactone ⇌ H+ + 3-Carboxy-cis,cis-muconate in the cytosol. 2-Carboxy-2,5-dihydro-5-oxofuran-2-acetate lyase (decyclizing) (EC 5.5.1.2), no gene assigned.
- H+ + 4-Carboxymuconolactone ⇌ CO2 + 3-oxoadipate-enol-lactone in the cytosol. 4-Carboxymuconolactone carboxy-lyase (EC 4.1.1.44), no gene assigned.
- H2O + 3-oxoadipate-enol-lactone → H+ + 3-Oxoadipate in the cytosol. 4-Carboxymethylbut-3-en-4-olide enol-lactonohydrolase (EC 3.1.1.24), no gene assigned.
- NADH + H+ + 2-Oxocyclohexane-1-carbonyl-CoA → NAD + 2-Hydroxycyclohexane-1-carboxyl-CoA in the cytosol. rxn03864 (EC 1.1.1.-), no gene assigned.